EMBL GEMs Marinomonas polaris DSM 16579: Folate Metabolism
Organism: Marinomonas polaris DSM 16579
10 reactions and 10 genes.
The model file names no subsystems; reactions are grouped by the subsystem or pathway that their identifiers have in BiGG, VMH, KEGG or MetaCyc, so a group may be only a fragment of its pathway.

reaction | equation | compartment | EC | gene rule | PMID
Glycolaldehyde dehydrogenase | Glycolaldehyde + H2O + NAD+ -> Glycolate + 2 H+ + NADH | cytosol | 1.2.1.21 | WP_072838243.1 or WP_072838662.1 | -
2-amino-4-hydroxy-6-hydroxymethyldihydropteridine diphosphokinase | ATP + 2 Amino 4 hydroxy 6 hydroxymethyl 7 8 dihydropteridine -> AMP + H+ + 2 Amino 4 hydroxy 6 hydroxymethyl 7 8 dihydropteridine diphosphate | cytosol | - | - | -
Dihydropteroate synthase | 4-Aminobenzoate + 2 Amino 4 hydroxy 6 hydroxymethyl 7 8 dihydropteridine diphosphate -> Dihydropteroate + Diphosphate | cytosol | 2.5.1.15 | WP_072840295.1 | -
Methylenetetrahydrofolate dehydrogenase (NADP) | 5,10-Methylenetetrahydrofolate + NADP+ <-> 5,10-Methenyltetrahydrofolate + NADPH | cytosol | 1.5.1.5 | WP_072841551.1 | -
Methenyltetrahydrofolate cyclohydrolase | H2O + 5,10-Methenyltetrahydrofolate <-> 10-Formyltetrahydrofolate + H+ | cytosol | 3.5.4.9 | WP_072841551.1 | -
Formyltetrahydrofolate deformylase | 10-Formyltetrahydrofolate + H2O -> Formate + H+ + 5,6,7,8-Tetrahydrofolate | cytosol | 3.5.1.10 | WP_072838043.1 or WP_072840015.1 | -
Tetrahydrofolate aminomethyltransferase | H2O + 5,10-Methenyltetrahydrofolate -> 5-Formyltetrahydrofolate + H+ | cytosol | 2.1.2.10 | WP_072841663.1 | -
Aminomethyltransferase | 5-Formyltetrahydrofolate + H+ -> H2O + 5,10-Methenyltetrahydrofolate | cytosol | 2.1.2.10 | WP_072839534.1 | -
Dihydrofolate reductase | 7,8-Dihydrofolate + NADP+ <-> NADPH + Folate | cytosol | - | WP_072841644.1 | -
Folate reductase | NADPH + Folate -> 7,8-Dihydrofolate + NADP+ | cytosol | 1.5.1.3 | WP_072837840.1 | -